MapMan bin: Cell cycle organisation > mitosis and meiosis > sister chromatid separation > spindle assembly checkpoint machinery > mitotic checkpoint kinase (MPS1)
Species: Magnolia biondii
Database: MapMan bin assignment (PLAZA 5.0)
Identifier: 13.3.4.5.6
Parent bin: Cell cycle organisation > mitosis and meiosis > sister chromatid separation > spindle assembly checkpoint machinery

Genes assigned to this bin (2):
- MBI03_g28297_MAGBIO
- MBI06_g01059_MAGBIO
